# Ribosome - Cytobacillus spongiae
KEGG pathway cspg03010
Organism: Cytobacillus spongiae (Prokaryotes > Bacteria > Bacilli > Cytobacillus)
Derived from the reference map by orthology, which does not show that the pathway is active here.
Class: Genetic Information Processing > Translation

[Genes]
  LS684_00045: 16S ribosomal RNA [K01977]
  LS684_00160: 16S ribosomal RNA [K01977]
  LS684_00485: 16S ribosomal RNA [K01977]
  LS684_00545: 16S ribosomal RNA [K01977]
  LS684_00940: 16S ribosomal RNA [K01977]
  LS684_01660: 16S ribosomal RNA [K01977]
  LS684_02210: 16S ribosomal RNA [K01977]
  LS684_02225: 16S ribosomal RNA [K01977]
  LS684_04070: 16S ribosomal RNA [K01977]
  LS684_04955: 16S ribosomal RNA [K01977]
  LS684_17045: 16S ribosomal RNA [K01977]
  LS684_00060: 23S ribosomal RNA [K01980]
  LS684_00175: 23S ribosomal RNA [K01980]
  LS684_00490: 23S ribosomal RNA [K01980]
  LS684_00550: 23S ribosomal RNA [K01980]
  LS684_00945: 23S ribosomal RNA [K01980]
  LS684_01665: 23S ribosomal RNA [K01980]
  LS684_02215: 23S ribosomal RNA [K01980]
  LS684_02230: 23S ribosomal RNA [K01980]
  LS684_04075: 23S ribosomal RNA [K01980]
  LS684_04960: 23S ribosomal RNA [K01980]
  LS684_17040: 23S ribosomal RNA [K01980]
  rrf (LS684_00065): 5S ribosomal RNA [K01985]
  rrf (LS684_00180): 5S ribosomal RNA [K01985]
  rrf (LS684_00495): 5S ribosomal RNA [K01985]
  rrf (LS684_00555): 5S ribosomal RNA [K01985]
  rrf (LS684_00950): 5S ribosomal RNA [K01985]
  rrf (LS684_01670): 5S ribosomal RNA [K01985]
  rrf (LS684_02220): 5S ribosomal RNA [K01985]
  rrf (LS684_02235): 5S ribosomal RNA [K01985]
  rrf (LS684_04080): 5S ribosomal RNA [K01985]
  rrf (LS684_04965): 5S ribosomal RNA [K01985]
  rrf (LS684_17035): 5S ribosomal RNA [K01985]
  rpsA (LS684_13395): 30S ribosomal protein S1 [K02945]
  rpsB (LS684_08385): 30S ribosomal protein S2 [K02967]
  rpsC (LS684_00750): 30S ribosomal protein S3 [K02982]
  rpsD (LS684_16290): 30S ribosomal protein S4 [K02986]
  rpsE (LS684_00805): 30S ribosomal protein S5 [K02988]
  rpsF (LS684_20420): 30S ribosomal protein S6 [K02990]
  rpsG (LS684_00700): 30S ribosomal protein S7 [K02992]
  rpsH (LS684_00790): 30S ribosomal protein S8 [K02994]
  rpsI (LS684_00895): 30S ribosomal protein S9 [K02996]
  rpsJ (LS684_00715): 30S ribosomal protein S10 [K02946]
  rpsK (LS684_00855): 30S ribosomal protein S11 [K02948]
  rpsL (LS684_00695): 30S ribosomal protein S12 [K02950]
  rpsM (LS684_00850): 30S ribosomal protein S13 [K02952]
  rpsN (LS684_00785): 30S ribosomal protein S14 [K02954]
  rpsN (LS684_01830): 30S ribosomal protein S14 [K02954]
  rpsO (LS684_08480): 30S ribosomal protein S15 [K02956]
  rpsP (LS684_08105): 30S ribosomal protein S16 [K02959]
  rpsQ (LS684_00765): 30S ribosomal protein S17 [K02961]
  rpsR (LS684_20410): 30S ribosomal protein S18 [K02963]
  rpsS (LS684_00740): 30S ribosomal protein S19 [K02965]
  rpsT (LS684_14920): 30S ribosomal protein S20 [K02968]
  rpsU (LS684_14845): 30S ribosomal protein S21 [K02970]
  rplA (LS684_00660): 50S ribosomal protein L1 [K02863]
  rplB (LS684_00735): 50S ribosomal protein L2 [K02886]
  rplC (LS684_00720): 50S ribosomal protein L3 [K02906]
  rplD (LS684_00725): 50S ribosomal protein L4 [K02926]
  rplE (LS684_00780): 50S ribosomal protein L5 [K02931]
  rplF (LS684_00795): 50S ribosomal protein L6 [K02933]
  LS684_00690: 50S ribosomal protein L7ae-like protein [K07590]
  rplI (LS684_20375): 50S ribosomal protein L9 [K02939]
  rplJ (LS684_00665): 50S ribosomal protein L10 [K02864]
  rplK (LS684_00655): 50S ribosomal protein L11 [K02867]
  rplL (LS684_00670): 50S ribosomal protein L7/L12 [K02935]
  rplM (LS684_00890): 50S ribosomal protein L13 [K02871]
  rplN (LS684_00770): 50S ribosomal protein L14 [K02874]
  rplO (LS684_00815): 50S ribosomal protein L15 [K02876]
  rplP (LS684_00755): 50S ribosomal protein L16 [K02878]
  rplQ (LS684_00865): 50S ribosomal protein L17 [K02879]
  rplR (LS684_00800): 50S ribosomal protein L18 [K02881]
  rplS (LS684_08130): 50S ribosomal protein L19 [K02884]
  rplT (LS684_15925): 50S ribosomal protein L20 [K02887]
  rplU (LS684_15395): 50S ribosomal protein L21 [K02888]
  rplV (LS684_00745): 50S ribosomal protein L22 [K02890]
  rplW (LS684_00730): 50S ribosomal protein L23 [K02892]
  rplX (LS684_00775): 50S ribosomal protein L24 [K02895]
  LS684_00310: 50S ribosomal protein L25/general stress protein Ctc [K02897]
  rpmA (LS684_15385): 50S ribosomal protein L27 [K02899]
  rpmB (LS684_08025): 50S ribosomal protein L28 [K02902]
  rpmC (LS684_00760): 50S ribosomal protein L29 [K02904]
  rpmD (LS684_00810): 50S ribosomal protein L30 [K02907]
  LS684_01835: type B 50S ribosomal protein L31 [K02909]
  rpmE (LS684_19395): 50S ribosomal protein L31 [K02909]
  rpmF (LS684_07640): 50S ribosomal protein L32 [K02911]
  rpmG (LS684_00640): 50S ribosomal protein L33 [K02913]
  rpmG (LS684_14525): 50S ribosomal protein L33 [K02913]
  rpmG (LS684_14610): 50S ribosomal protein L33 [K02913]
  rpmH (LS684_20510): 50S ribosomal protein L34 [K02914]
  rpmI (LS684_15930): 50S ribosomal protein L35 [K02916]
  rpmJ (LS684_00845): 50S ribosomal protein L36 [K02919]
